Organism: Streptosporangium album. Proteins placed by automatic annotation (unreviewed entries).

Member: coproporphyrinogen III oxidase (coproporphyrin-forming) (EC 1.3.3.15). Genes: FHR32_000229 (A0A7W7W7D5)
  coproporphyrinogen III + 3 O2 = coproporphyrin III + 3 H2O2 [RHEA:43436]
Member: coproporphyrin ferrochelatase (EC 4.99.1.9). Genes: cpfC (FHR32_000346, A0A7W7RR47)
  Fe-coproporphyrin III + 2 H(+) = coproporphyrin III + Fe(2+) [RHEA:49572]

Pathway: protoheme biosynthesis (porphyrin-containing compound metabolism) in Streptosporangium album.
